# Viral life cycle - HIV-1 - Arachidicoccus terrestris
KEGG pathway atee03250
Organism: Arachidicoccus terrestris (Prokaryotes > Bacteria > Bacteroidota > Arachidicoccus)
Genes are placed on KEGG's reference pathway by orthology. The organism may not use every step.
Class: Genetic Information Processing > Information processing in viruses

[Genes]
K9M52_14735: peptidylprolyl isomerase [K03767; EC 5.2.1.8]
